Ergothioneine biosynthesis in Glycomyces artemisiae

Class: Amino-acid biosynthesis. Proteins placed by automatic annotation (unreviewed entries).

Member: glutamate--cysteine ligase (EC 6.3.2.2). Genes: egtA (B0I28_108145, A0A2T0UG32)
  L-cysteine + L-glutamate + ATP = gamma-L-glutamyl-L-cysteine + ADP + phosphate + H(+) [RHEA:13285]
